Pentose phosphate pathway in Campylobacter corcagiensis CIT 045
Subsystem of EMBL GEMs Campylobacter corcagiensis CIT 045, a genome-scale metabolic model of Campylobacter corcagiensis CIT 045. It holds 7 reactions and 5 genes.
The model file names no subsystems; reactions are grouped by the subsystem or pathway that their identifiers have in BiGG, VMH, KEGG or MetaCyc, so a group may be only a fragment of its pathway.

- Alpha-D-Ribose 5-phosphate <=> D-Ribulose 5-phosphate in the cytosol. Ribose-5-phosphate isomerase (EC 5.3.1.6), encoded by WP_025803739.1.
- D-Ribulose 5-phosphate <=> D-Xylulose 5-phosphate in the cytosol. Ribulose 5-phosphate 3-epimerase (EC 5.1.3.1), encoded by WP_025803770.1.
- Alpha-D-Ribose 5-phosphate + D-Xylulose 5-phosphate <=> Glyceraldehyde 3-phosphate + Sedoheptulose 7-phosphate in the cytosol. Transketolase (EC 2.2.1.1), encoded by WP_025801999.1.
- Glyceraldehyde 3-phosphate + Sedoheptulose 7-phosphate <=> D-Erythrose 4-phosphate + D-Fructose 6-phosphate in the cytosol. Transaldolase (EC 2.2.1.2), encoded by WP_025802546.1.
- Sedoheptulose 1,7-bisphosphate <=> Dihydroxyacetone phosphate + D-Erythrose 4-phosphate in the cytosol. Sedoheptulose 1,7-bisphosphate D-glyceraldehyde-3-phosphate-lyase (EC 4.1.2.13), encoded by WP_025803340.1.
- D-Erythrose 4-phosphate + D-Xylulose 5-phosphate <=> D-Fructose 6-phosphate + Glyceraldehyde 3-phosphate in the cytosol. Transketolase (EC 2.2.1.1), encoded by WP_025801999.1.
- ATP + Sedoheptulose 7-phosphate => ADP + H+ + Sedoheptulose 1,7-bisphosphate in the cytosol. Phosphofructokinase (s7p) (EC 2.7.1.11), no gene assigned.